Pathway: DNA replication - Micromonospora endophytica
KEGG pathway meno03030
Organism: Micromonospora endophytica (Prokaryotes > Bacteria > Actinomycetota > Micromonospora)
Projected from a reference pathway through KEGG orthologs, so not all of it need apply to this organism.
Only part of this genome's gene assignments is listed here.
Class: Genetic Information Processing > Replication and repair

A complex network of interacting proteins and enzymes is required for DNA replication. Generally, DNA replication follows a multistep enzymatic pathway. At the DNA replication fork, a DNA helicase (DnaB or MCM complex) precedes the DNA synthetic machinery and unwinds the duplex parental DNA in cooperation with the SSB or RPA. On the leading strand, replication occurs continuously in a 5 to 3 direction, whereas on the lagging strand, DNA replication occurs discontinuously by synthesis and joining of short Okazaki fragments. In prokaryotes, the leading strand replication apparatus consists of a DNA polymerase (pol III core), a sliding clamp (beta), and a clamp loader (gamma delta complex). The DNA primase (DnaG) is needed to form RNA primers. Normally, during replication of the lagging-strand DNA template, an RNA primer is removed either by an RNase H or by the 5 to 3 exonuclease activity of DNA pol I, and the DNA ligase joins the Okazaki fragments. In eukaryotes, three DNA polymerases (alpha, delta, and epsilon) have been identified. DNA primase forms a permanent complex with DNA polymerase alpha. PCNA and RFC function as a clamp and a clamp loader. FEN 1 and RNase H1 remove the RNA from the Okazaki fragments and DNA ligase I joins the DNA.

Genes
Jiend_15050: hypothetical protein [K01972; EC 6.5.1.2]
Jiend_28820: hypothetical protein [K02314; EC 5.6.2.3]
dnaG (Jiend_42680): DNA primase [K02316; EC 2.7.7.101]
Jiend_46900: DNA polymerase I [K02335; EC 2.7.7.7]
dnaE (Jiend_07180): DNA polymerase III subunit alpha [K02337; EC 2.7.7.7]
dnaN (Jiend_28390): DNA polymerase III subunit beta [K02338; EC 2.7.7.7]
holA (Jiend_42040): hypothetical protein [K02340; EC 2.7.7.7]
holB (Jiend_23910): DNA polymerase III subunit delta' [K02341; EC 2.7.7.7]
dnaQ (Jiend_45140): DNA polymerase III subunit epsilon [K02342; EC 2.7.7.7]
Jiend_31750: hypothetical protein [K02343; EC 2.7.7.7]
ssb (Jiend_28780): single-stranded DNA-binding protein [K03111]
rnhA (Jiend_61300): ribonuclease H [K03469; EC 3.1.26.4]
rnhB (Jiend_13650): ribonuclease HII [K03470; EC 3.1.26.4]
Jiend_44080: bifunctional RNase H/acid phosphatase [K22316; EC 3.1.26.4, 3.1.3.73]
